Cell division > DNA replication > organelle machinery > DNA gyrase complex > subunit A
Solanum lycopersicum, MapMan bin assignment (MapMan store resource 539)

Identifier: 13.1.6.3.1
Parent bin: Cell division > DNA replication > organelle machinery > DNA gyrase complex

Genes assigned to this bin (1):
- LOC101251225 (DNA gyrase subunit A, chloroplastic/mitochondrial)
